One subsystem of Gut microbiome atlas model msp_0781, a genome-scale metabolic model of unclassified Christensenellaceae-Catabacteriaceae (metagenomic species pangenome msp_0781): 13 reactions.
The model file names no subsystems; reactions are grouped by the subsystem or pathway that their identifiers have in BiGG, VMH, KEGG or MetaCyc, so a group may be only a fragment of its pathway.

1. L-Glutamate:NADP+ oxidoreductase (deaminating), EC 1.4.1.3, 1.4.1.4
   NADPH + NH3 + 2-Oxoglutarate + H+ => H2O + NADP + L-Glutamate  (cytosol)

2. L-Glutamate:ammonia ligase (ADP-forming), EC 6.3.1.2
   ATP + NH3 + L-Glutamate => ADP + Phosphate + L-Glutamine + H+  (cytosol)

3. L-glutamate:NAD+ oxidoreductase (transaminating), EC 1.4.1.14
   NADH + 2-Oxoglutarate + L-Glutamine + H+ => NAD + 2 L-Glutamate  (cytosol)

4. L-Aspartate:2-oxoglutarate aminotransferase, EC 2.6.1.1
   2-Oxoglutarate + L-Aspartate <=> L-Glutamate + Oxaloacetate  (cytosol)

5. 4-Aminobutanoate:2-oxoglutarate aminotransferase, EC 2.6.1.19
   2-Oxoglutarate + GABA <=> L-Glutamate + 4-Oxobutanoate  (cytosol)

6. L-Glutamate:NADP+ oxidoreductase (transaminating), EC 1.4.1.13
   NADPH + 2-Oxoglutarate + L-Glutamine + H+ => NADP + 2 L-Glutamate  (cytosol)

7. L-Glutamine amidohydrolase, EC 3.5.1.2, 3.5.1.38, 6.3.5.5
   H2O + L-Glutamine => NH3 + L-Glutamate  (cytosol)

8. L-aspartate:L-glutamine amido-ligase (AMP-forming), EC 6.3.5.4
   H2O + ATP + L-Aspartate + L-Glutamine => PPi + AMP + L-Glutamate + L-Asparagine  (cytosol)

9. L-Asparagine amidohydrolase, EC 3.5.1.1, 3.5.1.38
   H2O + L-Asparagine => NH3 + L-Aspartate  (cytosol)

10. L-Aspartate:ammonia ligase (AMP-forming), EC 6.3.1.1
   ATP + NH3 + L-Aspartate => PPi + AMP + L-Asparagine  (cytosol)

11. L-Citrulline:L-aspartate ligase (AMP-forming), EC 6.3.4.5
   ATP + L-Aspartate + Citrulline <=> PPi + AMP + L-Argininosuccinate  (cytosol)

12. N-(L-Argininosuccinate) arginie-lyase, EC 4.3.2.1
   L-Argininosuccinate => L-Arginine + Fumarate  (cytosol)

13. L-Glutamine:D-fructose-6-phosphate aminotransferase (hexose, EC 2.6.1.16
   L-Glutamine + D-fructose-6-phosphate => L-Glutamate + D-Glucosamine phosphate  (cytosol)

Subsystem: Alanine, aspartate and glutamate metabolism